# Vesicle trafficking > anterograde trafficking > vacuolar protein sorting > storage vacuole sorting receptor (RMR)

Organism: Lotus japonicus
Source: MapMan bin assignment (MapMan store resource 543)

Genes assigned to this bin (1):
- lotjagi5g1v0280800

Identifier: 22.1.4.2
Parent bin: Vesicle trafficking > anterograde trafficking > vacuolar protein sorting
